A KEGG organism pathway
Organism: Methanobrevibacter sp. YE315 (Prokaryotes > Archaea > Methanobacteriota > Methanobrevibacter)
Derived from the reference map by orthology, which does not show that the pathway is active here.

[Reactions]
* 3-Ketoglutaryl-[acp] methyl ester => 3-Hydroxyglutaryl-[acp] methyl ester. 3-Ketoglutaryl-[acp] methyl ester + NADPH + H+ <=> 3-Hydroxyglutaryl-[acp] methyl ester + NADP+ (R10116, EC 1.1.1.100). Catalysed by 3-oxoacyl-[acyl-carrier protein] reductase: TL18_05990.
* 3-Ketopimeloyl-[acp] methyl ester => 3-Hydroxypimeloyl-[acp] methyl ester. 3-Ketopimeloyl-[acp] methyl ester + NADPH + H+ <=> 3-Hydroxypimeloyl-[acp] methyl ester + NADP+ (R10120, EC 1.1.1.100). Catalysed by 3-oxoacyl-[acyl-carrier protein] reductase: TL18_05990.
* Biotin => Biotinyl-5'-AMP. ATP + Biotin <=> Diphosphate + Biotinyl-5'-AMP (R01074, EC 6.3.4.15). Catalysed by BirA family transcriptional regulator, biotin operon repressor / biotin---[acetyl-CoA-carboxylase] ligase: TL18_07515.
* Biotinyl-5'-AMP => Holo-[carboxylase]. Biotinyl-5'-AMP + Apo-[carboxylase] <=> AMP + Holo-[carboxylase] (R05145, EC 6.3.4.15). Catalysed by BirA family transcriptional regulator, biotin operon repressor / biotin---[acetyl-CoA-carboxylase] ligase: TL18_07515.

Name of this pathway: Biotin metabolism - Methanobrevibacter sp. YE315
KEGG pathway meye00780
Class: Metabolism > Metabolism of cofactors and vitamins
